D-Amino acid metabolism - Pseudomonas silesiensis
KEGG pathway psil00470
Organism: Pseudomonas silesiensis (Prokaryotes > Bacteria > other Gammaproteobacteria > Pseudomonas)
Projected from a reference pathway through KEGG orthologs, so not all of it need apply to this organism.
Class: Metabolism > Metabolism of other amino acids

[D-Arginine racemization, D-arginine => L-arginine (module M00947, complete in this genome)]
1) D-Arginine => 5-Guanidino-2-oxopentanoate. D-Arginine + Acceptor + H2O <=> 5-Guanidino-2-oxopentanoate + Ammonia + Reduced acceptor (R11018, EC 1.4.99.6). Catalysed by D-arginine dehydrogenase: PMA3_04245.
2) 5-Guanidino-2-oxopentanoate => L-Arginine. 5-Guanidino-2-oxopentanoate + NADH + H+ + Ammonia <=> L-Arginine + NAD+ + H2O (R11031, EC 1.4.1.25). Catalysed by L-arginine dehydrogenase: PMA3_04250. Alternatively: 5-Guanidino-2-oxopentanoate + NADPH + H+ + Ammonia <=> L-Arginine + NADP+ + H2O (R11032, EC 1.4.1.25). Catalysed by L-arginine dehydrogenase: PMA3_04250.

[Hydroxyproline degradation, trans-4-hydroxy-L-proline => 2-oxoglutarate (module M00948, partly present)]
1) Hydroxyproline <=> cis-4-Hydroxy-D-proline (R03296, EC 5.1.1.8). Catalysed by 4-hydroxyproline epimerase: PMA3_19310.
2) cis-4-Hydroxy-D-proline => 1-Pyrroline-4-hydroxy-2-carboxylate. cis-4-Hydroxy-D-proline + Acceptor <=> 1-Pyrroline-4-hydroxy-2-carboxylate + Reduced acceptor (R11428, EC 1.5.99.-). Catalysed by D-hydroxyproline dehydrogenase subunit gamma: PMA3_17900.
3) 1-Pyrroline-4-hydroxy-2-carboxylate => 2,5-Dioxopentanoate. Reaction R02280. No gene is listed for this step.
4) 2,5-Dioxopentanoate => 2-Oxoglutarate. 2,5-Dioxopentanoate + NADP+ + H2O <=> 2-Oxoglutarate + NADPH + H+ (R00264, EC 1.2.1.26). Catalysed by 2,5-dioxopentanoate dehydrogenase: PMA3_19280, PMA3_16470, PMA3_16845, PMA3_15235, PMA3_22180.

[Further reactions]
* L-Arginine <=> D-Arginine (R00567, EC 5.1.1.10). Catalysed by amino-acid racemase: PMA3_09700.
* L-Alanine <=> D-Alanine (R00401, EC 5.1.1.1). Catalysed by alanine racemase: alr (PMA3_29385).
* D-Alanine => D-Alanyl-D-alanine. ATP + 2 D-Alanine <=> ADP + Orthophosphate + D-Alanyl-D-alanine (R01150, EC 6.3.2.4). Catalysed by D-alanine-D-alanine ligase: PMA3_04150, PMA3_03700.
* L-Glutamine <=> D-Glutamine (R00579, EC 5.1.1.10). Catalysed by amino-acid racemase: PMA3_09700.
* D-Glutamine => D-Glutamate. D-Glutamine + H2O <=> D-Glutamate + Ammonia (R01579, EC 3.5.1.38). Catalysed by glutamin-(asparagin-)ase: PMA3_09280.
* D-Glutamate => UDP-N-acetylmuramoyl-L-alanyl-D-glutamate. ATP + UDP-N-acetylmuramoyl-L-alanine + D-Glutamate <=> ADP + Orthophosphate + UDP-N-acetylmuramoyl-L-alanyl-D-glutamate (R02783, EC 6.3.2.9). Catalysed by UDP-N-acetylmuramoylalanine--D-glutamate ligase: murD (PMA3_04130).
* L-Glutamate <=> D-Glutamate (R00260, EC 5.1.1.3). Catalysed by glutamate racemase: PMA3_03780.
* L-Serine <=> D-Serine (R00589, EC 5.1.1.10). Catalysed by amino-acid racemase: PMA3_09700.
* D-Serine <=> Pyruvate. D-Serine <=> Pyruvate + Ammonia (R00221, EC 4.3.1.18). Catalysed by D-serine dehydratase: PMA3_12330.
* L-Ornithine <=> D-Ornithine (R00672, EC 5.1.1.10). Catalysed by amino-acid racemase: PMA3_09700.
* D-Phenylalanine => Phenylpyruvate. D-Phenylalanine + H2O + Quinone <=> Phenylpyruvate + Ammonia + Hydroquinone (R01374, EC 1.4.5.1). Catalysed by D-amino-acid dehydrogenase: PMA3_29395.
* L-Cysteine <=> D-Cysteine (R00903, EC 5.1.1.10). Catalysed by amino-acid racemase: PMA3_09700.
* D-Cysteine => Pyruvate. D-Cysteine + H2O <=> Hydrogen sulfide + Ammonia + Pyruvate (R01874, EC 4.4.1.15). Catalysed by D-cysteine desulfhydrase: PMA3_00725.
* L-Proline <=> D-Proline (R01255, EC 5.1.1.4). Catalysed by proline racemase: PMA3_17870.
* LL-2,6-Diaminoheptanedioate <=> meso-2,6-Diaminoheptanedioate (R02735, EC 5.1.1.7). Catalysed by diaminopimelate epimerase: PMA3_29265, PMA3_19975.
* meso-2,6-Diaminoheptanedioate => L-Lysine. meso-2,6-Diaminoheptanedioate <=> L-Lysine + CO2 (R00451, EC 4.1.1.20). Catalysed by diaminopimelate decarboxylase: PMA3_09125, PMA3_29260.
* L-Lysine <=> D-Lysine (R00460, EC 5.1.1.10). Catalysed by amino-acid racemase: PMA3_09700.

[Modules complete in this genome]
* D-Arginine racemization, D-arginine => L-arginine (M00947)
